Methylglyoxal degradation in Methylovulum psychrotolerans

Class: Secondary metabolite metabolism. Proteins placed by automatic annotation (unreviewed entries).

Sub-pathway: (R)-lactate from methylglyoxal
Step 2 of 2: hydroxyacylglutathione hydrolase (EC 3.1.2.6). Genes: gloB (AADEFJLK_03874, A0A2S5CHJ6)
  an S-(2-hydroxyacyl)glutathione + H2O = a 2-hydroxy carboxylate + glutathione + H(+) [RHEA:21864]
